Organism: Vanilla planifolia
Source: MapMan bin assignment (PLAZA 5.0)

Genes assigned to this bin (2):
- HPP92_012145
- HPP92_013954

MapMan bin: RNA processing > RNA surveillance > mRNA deadenylation-dependent decay > mRNA deadenylation > CCR4-NOT complex > component NOT3/5
Identifier: 16.4.2.1.2.5
Parent bin: RNA processing > RNA surveillance > mRNA deadenylation-dependent decay > mRNA deadenylation > CCR4-NOT complex
